A KEGG organism pathway
Organism: Methanobacterium aridiramus (Prokaryotes > Archaea > Methanobacteriota > Methanobacterium)
The steps and any description are KEGG's general ones. This genome's genes are matched to them by orthology.
Only part of this genome's gene assignments is listed here.

[Reaction sequence 1 (genes listed for only part of it)]
(1) 5-Phospho-alpha-D-ribose 1-diphosphate <=> 1-(5-Phospho-D-ribosyl)-ATP. 1-(5-Phospho-D-ribosyl)-ATP + Diphosphate <=> ATP + 5-Phospho-alpha-D-ribose 1-diphosphate (R01071, EC 2.4.2.17). Catalysed by ATP phosphoribosyltransferase: FGU46_04625.
(2) 1-(5-Phospho-D-ribosyl)-ATP => Phosphoribosyl-AMP. Reaction R04035.
(3) Phosphoribosyl-AMP => 5-(5-Phospho-D-ribosylaminoformimino)-1-(5-phosphoribosyl)-imidazole-4-carboxamide. Phosphoribosyl-AMP + H2O <=> 5-(5-Phospho-D-ribosylaminoformimino)-1-(5-phosphoribosyl)-imidazole-4-carboxamide (R04037, EC 3.5.4.19). Catalysed by phosphoribosyl-AMP cyclohydrolase: hisI (FGU46_08045).
(4) 5-(5-Phospho-D-ribosylaminoformimino)-1-(5-phosphoribosyl)-imidazole-4-carboxamide <=> N-(5'-Phospho-D-1'-ribulosylformimino)-5-amino-1-(5''-phospho-D-ribosyl)-4-imidazolecarboxamide (R04640, EC 5.3.1.16). Catalysed by phosphoribosylformimino-5-aminoimidazole carboxamide ribotide isomerase: FGU46_01645.
(5) N-(5'-Phospho-D-1'-ribulosylformimino)-5-amino-1-(5''-phospho-D-ribosyl)-4-imidazolecarboxamide => D-erythro-1-(Imidazol-4-yl)glycerol 3-phosphate. N-(5'-Phospho-D-1'-ribulosylformimino)-5-amino-1-(5''-phospho-D-ribosyl)-4-imidazolecarboxamide + L-Glutamine <=> D-erythro-1-(Imidazol-4-yl)glycerol 3-phosphate + 1-(5'-Phosphoribosyl)-5-amino-4-imidazolecarboxamide + L-Glutamate (R04558, EC 4.3.2.10). Catalysed by imidazole glycerol-phosphate synthase subunit HisF: hisF (FGU46_04585), hisF (FGU46_05220); imidazole glycerol-phosphate synthase subunit HisH: hisH (FGU46_04710).
(6) D-erythro-1-(Imidazol-4-yl)glycerol 3-phosphate => 3-(Imidazol-4-yl)-2-oxopropyl phosphate. Reaction R03457.
(7) 3-(Imidazol-4-yl)-2-oxopropyl phosphate <=> L-Histidinol phosphate. Reaction R03243.
(8) L-Histidinol phosphate => L-Histidinol. Reaction R03013.
(9) L-Histidinol => L-Histidinal. L-Histidinol + NAD+ <=> L-Histidinal + NADH + H+ (R03012, EC 1.1.1.23). Catalysed by histidinol dehydrogenase: hisD (FGU46_00485).
(10) L-Histidinal => L-Histidine. L-Histidinal + H2O + NAD+ <=> L-Histidine + NADH + H+ (R01163, EC 1.1.1.23). Catalysed by histidinol dehydrogenase: hisD.

This pathway is Histidine metabolism - Methanobacterium aridiramus.
KEGG pathway mrid00340
Class: Metabolism > Amino acid metabolism
